A KEGG organism pathway
Organism: Niastella koreensis (Prokaryotes > Bacteria > Bacteroidota > Niastella)
Projected from a reference pathway through KEGG orthologs, so not all of it need apply to this organism.

Reactions:
O-Phospho-L-serine => N-[(2S)-2-Amino-2-carboxyethyl]-L-glutamate. O-Phospho-L-serine + L-Glutamate <=> N-[(2S)-2-Amino-2-carboxyethyl]-L-glutamate + Orthophosphate (R11705, EC 2.5.1.140). Catalysed by N-(2-amino-2-carboxyethyl)-L-glutamate synthase: Niako_2336.
Cadaverine + FADH2 + Oxygen <=> N-Hydroxycadaverine + FAD + H2O (R13598, EC 1.14.13.-). Catalysed by putrescine/cadaverine/1,3-diaminopropane N-hydroxylase: Niako_2769.

Other genes on the map:
Niako_2767: Diaminobutyrate decarboxylase [K28682; EC 4.1.1.18]

Name of this pathway: Biosynthesis of various siderophores - Niastella koreensis
KEGG pathway nko00975
Class: Metabolism > Biosynthesis of other secondary metabolites
